Cationic antimicrobial peptide (CAMP) resistance - Mycolicibacterium mageritense
KEGG pathway mmat01503
Organism: Mycolicibacterium mageritense (Prokaryotes > Bacteria > Actinomycetota > Mycolicibacterium)
Genes are placed on KEGG's reference pathway by orthology. The organism may not use every step.
Class: Human Diseases > Drug resistance: antimicrobial

[Genes]
  MMAGJ_24530: N-acetylmuramoyl-L-alanine amidase [K01448; EC 3.5.1.28]
  MMAGJ_30650: N-acetylmuramoyl-L-alanine amidase [K01448; EC 3.5.1.28]
  ppiA (MMAGJ_23660): peptidyl-prolyl cis-trans isomerase [K03767; EC 5.2.1.8]
